RNA processing > messenger ribonucleoparticle (mRNP) export > TREX/THO mRNP trafficking complex > THO subcomplex > component THOC7
Carica papaya, MapMan bin assignment (PLAZA 5.0)

Identifier: 16.10.1.1.6
Parent bin: RNA processing > messenger ribonucleoparticle (mRNP) export > TREX/THO mRNP trafficking complex > THO subcomplex

Genes assigned to this bin (1):
- Cpa.g.sc14.58
